Organism: Thiohalobacter thiocyanaticus. Proteins placed by automatic annotation (unreviewed entries).

Sub-pathway: 5-aminolevulinate from L-glutamyl-tRNA(Glu)
Step 1 of 2: glutamyl-tRNA reductase (EC 1.2.1.70). Genes: hemA (FOKN1_2837, A0A1Z4VUR0), hemA (D6C00_10740, A0A426QKV1)
  (S)-4-amino-5-oxopentanoate + tRNA(Glu) + NADP(+) = L-glutamyl-tRNA(Glu) + NADPH + H(+) [RHEA:12344]
Step 2 of 2: glutamate-1-semialdehyde 2,1-aminomutase (EC 5.4.3.8). Genes: hemL (FOKN1_0766, A0A1Z4VPA3), hemL (D6C00_05640, A0A426QI89)
  (S)-4-amino-5-oxopentanoate = 5-aminolevulinate [RHEA:14265]

Sub-pathway: coproporphyrinogen-III from 5-aminolevulinate
Step 1 of 4: porphobilinogen synthase (EC 4.2.1.24). Genes: FOKN1_0270 (A0A1Z4VN76), hemB (D6C00_08185, A0A426QJJ3)
  2 5-aminolevulinate = porphobilinogen + 2 H2O + H(+) [RHEA:24064]
Step 2 of 4: hydroxymethylbilane synthase (EC 2.5.1.61). Genes: hemC (FOKN1_0325, A0A1Z4VM87), hemC (D6C00_07855, A0A426QJI9)
  4 porphobilinogen + H2O = hydroxymethylbilane + 4 NH4(+) [RHEA:13185]
Step 3 of 4: uroporphyrinogen-III synthase (EC 4.2.1.75). Genes: FOKN1_0326 (A0A1Z4VM86), D6C00_07850 (A0A426QJH7)
  hydroxymethylbilane = uroporphyrinogen III + H2O [RHEA:18965]
Step 4 of 4: uroporphyrinogen decarboxylase (EC 4.1.1.37). Genes: hemE (FOKN1_0080, A0A1Z4VLY8), hemE (D6C00_08980, A0A426QK03)
  uroporphyrinogen III + 4 H(+) = coproporphyrinogen III + 4 CO2 [RHEA:19865]

Sub-pathway: protoporphyrinogen-IX from coproporphyrinogen-III (AdoMet route)
Step 1 of 1: coproporphyrinogen dehydrogenase (EC 1.3.98.3). Genes: FOKN1_1538 (A0A1Z4VR23), hemN (D6C00_02005, A0A426QGH7)
  coproporphyrinogen III + 2 S-adenosyl-L-methionine = protoporphyrinogen IX + 2 5'-deoxyadenosine + 2 L-methionine + 2 CO2 [RHEA:15425]

Sub-pathway: protoporphyrinogen-IX from coproporphyrinogen-III (O2 route)
Step 1 of 1: coproporphyrinogen oxidase (EC 1.3.3.3). Genes: hemF (FOKN1_0274, A0A1Z4VMU6), hemF (D6C00_08165, A0A426QJK0)
  coproporphyrinogen III + O2 + 2 H(+) = protoporphyrinogen IX + 2 CO2 + 2 H2O [RHEA:18257]

Sub-pathway: protoporphyrin-IX from protoporphyrinogen-IX
Step 1 of 1. Genes: FOKN1_2763 (A0A1Z4VUE1), D6C00_11035 (A0A426QL49)
  protoporphyrinogen IX + 3 A = protoporphyrin IX + 3 AH2 [RHEA:62000]

Pathway: protoporphyrin-IX biosynthesis (porphyrin-containing compound metabolism) in Thiohalobacter thiocyanaticus.
